Organism: Rattus norvegicus (translated from human by orthology)
Evidence: text mining, prediction, high-throughput screens or automatic expansion of pathway diagrams; not curated as such by hand

Text-mined or predicted regulation:
- Phosphorylation at Ser693 by Cdk2 [KEA; PMID 17570479]; Gsk3b [KEA; PMID 17570479]
- Phosphorylation at Ser769 by Cdk2 [KEA; PMID 17570479]; D4A5V8 [KEA; PMID 17570479]
- Phosphorylation at Ser1763 by Cdk2 [KEA; PMID 17570479]; Gsk3b [KEA; PMID 17570479]; Mapk8 [KEA; PMID 17570479]

Target: ENSRNOP00000009173
Identifier: ENSRNOP00000009173